A KEGG organism pathway
Organism: Pristimantibacillus lignocellulolyticus (Prokaryotes > Bacteria > Bacilli > Pristimantibacillus)
The steps and any description are KEGG's general ones. This genome's genes are matched to them by orthology.

Reactions
* L-Tyrosine => L-Tyrosyl-tRNA(Tyr). ATP + L-Tyrosine + tRNA(Tyr) <=> AMP + Diphosphate + L-Tyrosyl-tRNA(Tyr) (R02918, EC 6.1.1.1). Catalysed by tyrosyl-tRNA synthetase: tyrS (NAG76_03855).
* L-Alanine => L-Alanyl-tRNA. ATP + L-Alanine + tRNA(Ala) <=> AMP + Diphosphate + L-Alanyl-tRNA (R03038, EC 6.1.1.7). Catalysed by alanyl-tRNA synthetase: alaS (NAG76_14010).
* L-Arginine => L-Arginyl-tRNA(Arg). ATP + L-Arginine + tRNA(Arg) <=> AMP + Diphosphate + L-Arginyl-tRNA(Arg) (R03646, EC 6.1.1.19). Catalysed by arginyl-tRNA synthetase: argS (NAG76_02585), argS (NAG76_04645).
* L-Asparaginyl-tRNA(Asn) => L-Aspartyl-tRNA(Asn). L-Asparaginyl-tRNA(Asn) + L-Glutamate + Orthophosphate + ADP <=> L-Aspartyl-tRNA(Asn) + L-Glutamine + ATP + H2O (R04212, EC 6.3.5.6). Catalysed by aspartyl-tRNA(Asn)/glutamyl-tRNA(Gln) amidotransferase subunit A: gatA (NAG76_12110); aspartyl-tRNA(Asn)/glutamyl-tRNA(Gln) amidotransferase subunit B: gatB (NAG76_12115); aspartyl-tRNA(Asn)/glutamyl-tRNA(Gln) amidotransferase subunit C: gatC (NAG76_12105).
* L-Cysteine => L-Cysteinyl-tRNA(Cys). ATP + L-Cysteine + tRNA(Cys) <=> AMP + Diphosphate + L-Cysteinyl-tRNA(Cys) (R03650, EC 6.1.1.16). Catalysed by cysteinyl-tRNA synthetase: cysS (NAG76_08040).
* L-Glutamate => L-Glutamyl-tRNA(Gln). ATP + L-Glutamate + tRNA(Gln) <=> AMP + Diphosphate + L-Glutamyl-tRNA(Gln) (R03651, EC 6.1.1.24). Catalysed by nondiscriminating glutamyl-tRNA synthetase: gltX (NAG76_08030).
* L-Glutamine => Glutaminyl-tRNA. ATP + L-Glutamine + tRNA(Gln) <=> AMP + Diphosphate + Glutaminyl-tRNA (R03652, EC 6.1.1.18). Catalysed by glutaminyl-tRNA synthetase: NAG76_07315.
* Glutaminyl-tRNA => L-Glutamyl-tRNA(Gln). Glutaminyl-tRNA + L-Glutamate + Orthophosphate + ADP <=> L-Glutamyl-tRNA(Gln) + L-Glutamine + ATP + H2O (R03905, EC 6.3.5.7). Catalysed by aspartyl-tRNA(Asn)/glutamyl-tRNA(Gln) amidotransferase subunit A: gatA; aspartyl-tRNA(Asn)/glutamyl-tRNA(Gln) amidotransferase subunit B: gatB; aspartyl-tRNA(Asn)/glutamyl-tRNA(Gln) amidotransferase subunit C: gatC.
* Glycine => Glycyl-tRNA(Gly). ATP + Glycine + tRNA(Gly) <=> AMP + Diphosphate + Glycyl-tRNA(Gly) (R03654, EC 6.1.1.14). Catalysed by glycyl-tRNA synthetase alpha chain: glyQ (NAG76_21225); glycyl-tRNA synthetase beta chain: glyS (NAG76_21220).
* L-Histidine => L-Histidyl-tRNA(His). ATP + L-Histidine + tRNA(His) <=> AMP + Diphosphate + L-Histidyl-tRNA(His) (R03655, EC 6.1.1.21). Catalysed by histidyl-tRNA synthetase: hisS (NAG76_13935).
* L-Isoleucine => L-Isoleucyl-tRNA(Ile). ATP + L-Isoleucine + tRNA(Ile) <=> AMP + Diphosphate + L-Isoleucyl-tRNA(Ile) (R03656, EC 6.1.1.5). Catalysed by isoleucyl-tRNA synthetase: ileS (NAG76_15310).
* L-Leucine => L-Leucyl-tRNA. ATP + L-Leucine + tRNA(Leu) <=> AMP + Diphosphate + L-Leucyl-tRNA (R03657, EC 6.1.1.4). Catalysed by leucyl-tRNA synthetase: leuS (NAG76_21480).
* L-Lysine => L-Lysyl-tRNA. ATP + L-Lysine + tRNA(Lys) <=> AMP + Diphosphate + L-Lysyl-tRNA (R03658, EC 6.1.1.6). Catalysed by lysyl-tRNA synthetase, class II: lysS (NAG76_07205).
* L-Methionine => L-Methionyl-tRNA. ATP + L-Methionine + tRNA(Met) <=> AMP + Diphosphate + L-Methionyl-tRNA (R03659, EC 6.1.1.10). Catalysed by methionyl-tRNA synthetase: metG (NAG76_21065).
* L-Methionyl-tRNA + 10-Formyltetrahydrofolate <=> Tetrahydrofolate + N-Formylmethionyl-tRNA (R03940, EC 2.1.2.9). Catalysed by methionyl-tRNA formyltransferase: fmt (NAG76_15755).
* L-Phenylalanine => L-Phenylalanyl-tRNA(Phe). ATP + L-Phenylalanine + tRNA(Phe) <=> AMP + Diphosphate + L-Phenylalanyl-tRNA(Phe) (R03660, EC 6.1.1.20). Catalysed by phenylalanyl-tRNA synthetase alpha chain: pheS (NAG76_13170); phenylalanyl-tRNA synthetase beta chain: pheT (NAG76_13175).
* L-Proline => L-Prolyl-tRNA(Pro). ATP + L-Proline + tRNA(Pro) <=> AMP + Diphosphate + L-Prolyl-tRNA(Pro) (R03661, EC 6.1.1.15). Catalysed by prolyl-tRNA synthetase: proS (NAG76_16630), NAG76_18110.
* L-Serine => L-Seryl-tRNA(Ser). ATP + L-Serine + tRNA(Ser) <=> AMP + Diphosphate + L-Seryl-tRNA(Ser) (R03662, EC 6.1.1.11). Catalysed by seryl-tRNA synthetase: serS (NAG76_07255).
* L-Threonine => L-Threonyl-tRNA(Thr). ATP + L-Threonine + tRNA(Thr) <=> AMP + Diphosphate + L-Threonyl-tRNA(Thr) (R03663, EC 6.1.1.3). Catalysed by threonyl-tRNA synthetase: thrS (NAG76_00355), thrS (NAG76_12060).
* L-Tryptophan => L-Tryptophanyl-tRNA(Trp). ATP + L-Tryptophan + tRNA(Trp) <=> AMP + Diphosphate + L-Tryptophanyl-tRNA(Trp) (R03664, EC 6.1.1.2). Catalysed by tryptophanyl-tRNA synthetase: trpS (NAG76_04885).
* L-Valine => L-Valyl-tRNA(Val). ATP + L-Valine + tRNA(Val) <=> AMP + Diphosphate + L-Valyl-tRNA(Val) (R03665, EC 6.1.1.9). Catalysed by valyl-tRNA synthetase: NAG76_13670.
* L-Aspartate => L-Aspartyl-tRNA(Asp). tRNA(Asp) + L-Aspartate + ATP <=> L-Aspartyl-tRNA(Asp) + Diphosphate + AMP (R05577, EC 6.1.1.12). Catalysed by aspartyl-tRNA synthetase: aspS (NAG76_13940).
* L-Glutamate => L-Glutamyl-tRNA(Glu). tRNA(Glu) + L-Glutamate + ATP <=> L-Glutamyl-tRNA(Glu) + Diphosphate + AMP (R05578, EC 6.1.1.24). Catalysed by nondiscriminating glutamyl-tRNA synthetase: gltX.
* L-Serine => L-Seryl-tRNA(Sec). ATP + L-Serine + tRNA(Sec) <=> AMP + Diphosphate + L-Seryl-tRNA(Sec) (R08218, EC 6.1.1.11). Catalysed by seryl-tRNA synthetase: serS.
* L-Seryl-tRNA(Sec) => L-Selenocysteinyl-tRNA(Sec). L-Seryl-tRNA(Sec) + Selenophosphoric acid <=> L-Selenocysteinyl-tRNA(Sec) + Orthophosphate (R08219, EC 2.9.1.1). Catalysed by L-seryl-tRNA(Ser) seleniumtransferase: NAG76_23150.

Other genes on the map
* NAG76_04555: tRNA-Ala [K14218]
* NAG76_06860: tRNA-Ala [K14218]
* NAG76_07960: tRNA-Ala [K14218]
* NAG76_12160: tRNA-Ala [K14218]
* NAG76_04390: tRNA-Arg [K14219]
* NAG76_08510: tRNA-Arg [K14219]
* NAG76_12245: tRNA-Arg [K14219]
* NAG76_12295: tRNA-Arg [K14219]
* NAG76_12430: tRNA-Arg [K14219]
* NAG76_13560: tRNA-Arg [K14219]
* NAG76_00975: tRNA-Asn [K14220]
* NAG76_08415: tRNA-Asn [K14220]
* NAG76_12170: tRNA-Asn [K14220]
* NAG76_23195: tRNA-Asn [K14220]
* NAG76_04530: tRNA-Asp [K14221]
* NAG76_09885: tRNA-Asp [K14221]
* NAG76_12195: tRNA-Asp [K14221]
* NAG76_12270: tRNA-Asp [K14221]
* NAG76_12385: tRNA-Asp [K14221]
* NAG76_12240: tRNA-Cys [K14222]
* NAG76_12290: tRNA-Cys [K14222]
* NAG76_12425: tRNA-Cys [K14222]
* NAG76_08435: tRNA-Gln [K14223]
* NAG76_12230: tRNA-Gln [K14223]
* NAG76_12415: tRNA-Gln [K14223]
* NAG76_00965: tRNA-Glu [K14224]
* NAG76_08425: tRNA-Glu [K14224]
* NAG76_12180: tRNA-Glu [K14224]
* NAG76_23185: tRNA-Glu [K14224]
* NAG76_08505: tRNA-Gly [K14225]
* NAG76_08520: tRNA-Gly [K14225]
* NAG76_12235: tRNA-Gly [K14225]
* NAG76_12285: tRNA-Gly [K14225]
* NAG76_12420: tRNA-Gly [K14225]
* NAG76_23175: tRNA-Gly [K14225]
* NAG76_12220: tRNA-His [K14226]
* NAG76_12225: tRNA-His [K14226]
* NAG76_12410: tRNA-His [K14226]
* NAG76_04560: tRNA-Ile [K14227]
* NAG76_06855: tRNA-Ile [K14227]
* NAG76_12155: tRNA-Ile [K14227]
* NAG76_00955: tRNA-Leu [K14228]
* NAG76_08445: tRNA-Leu [K14228]
* NAG76_08450: tRNA-Leu [K14228]
* NAG76_08455: tRNA-Leu [K14228]
* NAG76_12250: tRNA-Leu [K14228]
* NAG76_12300: tRNA-Leu [K14228]
* NAG76_12435: tRNA-Leu [K14228]
* NAG76_15415: tRNA-Leu [K14228]
* NAG76_15420: tRNA-Leu [K14228]
* NAG76_00960: tRNA-Lys [K14229]
* NAG76_04515: tRNA-Lys [K14229]
* NAG76_08440: tRNA-Lys [K14229]
* NAG76_04535: tRNA-Met [K14230]
* NAG76_04545: tRNA-Met [K14230]
* NAG76_12190: tRNA-Met [K14230]
* NAG76_12265: tRNA-Met [K14230]
* NAG76_12380: tRNA-Met [K14230]
* NAG76_15405: tRNA-Met [K14230]
* NAG76_15410: tRNA-Ile [K14230]
* NAG76_04525: tRNA-Phe [K14231]
* NAG76_12200: tRNA-Phe [K14231]
* NAG76_12390: tRNA-Phe [K14231]
* NAG76_08515: tRNA-Pro [K14232]
* NAG76_23170: tRNA-Pro [K14232]
* NAG76_00970: tRNA-Ser [K14233]
* NAG76_07260: tRNA-Ser [K14233]
* NAG76_12175: tRNA-Ser [K14233]
* NAG76_23190: tRNA-Ser [K14233]
* NAG76_08420: tRNA-Thr [K14234]
* NAG76_12205: tRNA-Thr [K14234]
* NAG76_12275: tRNA-Thr [K14234]
* NAG76_12395: tRNA-Thr [K14234]
* NAG76_15065: tRNA-Thr [K14234]
* NAG76_15070: tRNA-Thr [K14234]
* NAG76_15075: tRNA-Thr [K14234]
* NAG76_23180: tRNA-Thr [K14234]
* NAG76_12215: tRNA-Trp [K14235]
* NAG76_12405: tRNA-Trp [K14235]
* NAG76_04520: tRNA-Tyr [K14236]
* NAG76_12210: tRNA-Tyr [K14236]
* NAG76_12280: tRNA-Tyr [K14236]
* NAG76_12400: tRNA-Tyr [K14236]
* NAG76_04540: tRNA-Val [K14237]
* NAG76_08430: tRNA-Val [K14237]
* NAG76_12185: tRNA-Val [K14237]
* NAG76_12260: tRNA-Val [K14237]
* NAG76_12375: tRNA-Val [K14237]
* NAG76_15435: tRNA-Val [K14237]

This pathway is Aminoacyl-tRNA biosynthesis - Pristimantibacillus lignocellulolyticus.
KEGG pathway plig00970
Class: Genetic Information Processing > Translation
